One subsystem of 16bestgem Scytosiphon promiscuus MALE, a genome-scale metabolic model of Scytosiphon promiscuus: 3 reactions and 30 genes.

reaction | equation | compartment | EC | gene rule | PMID
ATP:AMP phosphotransferase | ATP + AMP <-> 2 ADP | cytosol | - | (S_promiscuus_M_contig5_14814_1) or (S_promiscuus_M_contig2_5405_1) or (S_promiscuus_M_contig8_17953_1) or (S_promiscuus_M_contig38_11530_1) or (S_promiscuus_M_contig23_6881_1) or (S_promiscuus_M_contig2_5170_1) or (S_promiscuus_M_contig21_6228_1) or (S_promiscuus_M_contig17_3823_1) or (S_promiscuus_M_contig9_19033_1) or (S_promiscuus_M_contig5_14505_1) or (S_promiscuus_M_contig51_15245_1) or (S_promiscuus_M_contig11_1822_1) or (S_promiscuus_M_contig24_7052_1) or (S_promiscuus_M_contig39_11942_1) or (S_promiscuus_M_contig27_7996_1) or (S_promiscuus_M_contig28_8149_1) or (S_promiscuus_M_contig2_5103_1) or (S_promiscuus_M_contig9_18958_1 and S_promiscuus_M_contig17_3823_1) or (S_promiscuus_M_contig2_5615_1) or (S_promiscuus_M_contig31_10006_1) or (S_promiscuus_M_contig5_14813_1) or (S_promiscuus_M_contig3_9276_1) or (S_promiscuus_M_contig13_2507_1) or (S_promiscuus_M_contig33_10414_1) or (S_promiscuus_M_contig10_1071_1) or (S_promiscuus_M_contig3_9276_1 and S_promiscuus_M_contig51_15245_1) | -
IMP:L-aspartate ligase (GDP-forming) | IMP + L-aspartate + GTP -> N6-(1,2-dicarboxyethyl)AMP + phosphate + GDP + 2 H+ | cytosol | - | S_promiscuus_M_contig10_911_1 | -
N6-(1,2-Dicarboxyethyl)AMP AMP-lyase | N6-(1,2-dicarboxyethyl)AMP -> AMP + fumarate | cytosol | - | (S_promiscuus_M_contig10_890_1) or (S_promiscuus_M_contig5_14778_1) or (S_promiscuus_M_contig5_14776_1 and S_promiscuus_M_contig5_14777_1) or (S_promiscuus_M_contig5_14776_1) | -

Genes: S_promiscuus_M_contig5_14814_1, S_promiscuus_M_contig2_5405_1, S_promiscuus_M_contig8_17953_1, S_promiscuus_M_contig38_11530_1, S_promiscuus_M_contig23_6881_1, S_promiscuus_M_contig2_5170_1, S_promiscuus_M_contig21_6228_1, S_promiscuus_M_contig17_3823_1, S_promiscuus_M_contig9_19033_1, S_promiscuus_M_contig5_14505_1, S_promiscuus_M_contig51_15245_1, S_promiscuus_M_contig11_1822_1, S_promiscuus_M_contig24_7052_1, S_promiscuus_M_contig39_11942_1, S_promiscuus_M_contig27_7996_1, S_promiscuus_M_contig28_8149_1, S_promiscuus_M_contig2_5103_1, S_promiscuus_M_contig9_18958_1, S_promiscuus_M_contig2_5615_1, S_promiscuus_M_contig31_10006_1, S_promiscuus_M_contig5_14813_1, S_promiscuus_M_contig3_9276_1, S_promiscuus_M_contig13_2507_1, S_promiscuus_M_contig33_10414_1, S_promiscuus_M_contig10_1071_1, S_promiscuus_M_contig10_911_1, S_promiscuus_M_contig10_890_1, S_promiscuus_M_contig5_14778_1, S_promiscuus_M_contig5_14776_1, S_promiscuus_M_contig5_14777_1

Subsystem: adenosine ribonucleotides de novo biosynthesis